Pathway: Biotin metabolism - Alicyclobacillus curvatus
KEGG pathway acur00780
Organism: Alicyclobacillus curvatus (Prokaryotes > Bacteria > Bacilli > Alicyclobacillus)
Derived from the reference map by orthology, which does not show that the pathway is active here.
Class: Metabolism > Metabolism of cofactors and vitamins

[Pimeloyl-ACP biosynthesis, BioC-BioH pathway, malonyl-ACP => pimeloyl-ACP (module M00572, partly present)]
1) Malonyl-[acyl-carrier protein] => Malonyl-[acp] methyl ester. Reaction R09543. No gene is listed for this step.
2) Malonyl-[acp] methyl ester => 3-Ketoglutaryl-[acp] methyl ester. Malonyl-[acp] methyl ester + Malonyl-[acyl-carrier protein] <=> 3-Ketoglutaryl-[acp] methyl ester + CO2 + Acyl-carrier protein (R10115, EC 2.3.1.179). Catalysed by 3-oxoacyl-[acyl-carrier-protein] synthase II: fabF (JZ785_08415), JZ785_24200, fabF (JZ785_25615).
3) 3-Ketoglutaryl-[acp] methyl ester => 3-Hydroxyglutaryl-[acp] methyl ester. 3-Ketoglutaryl-[acp] methyl ester + NADPH + H+ <=> 3-Hydroxyglutaryl-[acp] methyl ester + NADP+ (R10116, EC 1.1.1.100). Catalysed by 3-oxoacyl-[acyl-carrier protein] reductase: JZ785_01025, JZ785_01180, JZ785_01645, JZ785_02290, JZ785_07430, fabG (JZ785_08425), JZ785_08855, JZ785_10370, JZ785_22390, JZ785_23275, JZ785_24185.
4) 3-Hydroxyglutaryl-[acp] methyl ester => Enoylglutaryl-[acp] methyl ester. 3-Hydroxyglutaryl-[acp] methyl ester <=> Enoylglutaryl-[acp] methyl ester + H2O (R10117, EC 4.2.1.59). Catalysed by 3-hydroxyacyl-[acyl-carrier-protein] dehydratase: fabZ (JZ785_20115).
5) Enoylglutaryl-[acp] methyl ester => Glutaryl-[acp] methyl ester. Reaction R10118. No gene is listed for this step.
6) Glutaryl-[acp] methyl ester => 3-Ketopimeloyl-[acp] methyl ester. Glutaryl-[acp] methyl ester + Malonyl-[acyl-carrier protein] <=> 3-Ketopimeloyl-[acp] methyl ester + CO2 + Acyl-carrier protein (R10119, EC 2.3.1.179). Catalysed by 3-oxoacyl-[acyl-carrier-protein] synthase II: fabF, JZ785_24200.
7) 3-Ketopimeloyl-[acp] methyl ester => 3-Hydroxypimeloyl-[acp] methyl ester. 3-Ketopimeloyl-[acp] methyl ester + NADPH + H+ <=> 3-Hydroxypimeloyl-[acp] methyl ester + NADP+ (R10120, EC 1.1.1.100). Catalysed by 3-oxoacyl-[acyl-carrier protein] reductase: JZ785_01025, JZ785_01180, JZ785_01645, JZ785_02290, JZ785_07430, fabG, JZ785_08855, JZ785_10370, JZ785_22390, JZ785_23275, JZ785_24185.
8) 3-Hydroxypimeloyl-[acp] methyl ester => Enoylpimeloyl-[acp] methyl ester. 3-Hydroxypimeloyl-[acp] methyl ester <=> Enoylpimeloyl-[acp] methyl ester + H2O (R10121, EC 4.2.1.59). Catalysed by 3-hydroxyacyl-[acyl-carrier-protein] dehydratase: fabZ.
9) Enoylpimeloyl-[acp] methyl ester => Pimeloyl-[acyl-carrier protein] methyl ester. Reaction R10122. No gene is listed for this step.
10) Pimeloyl-[acyl-carrier protein] methyl ester => Pimeloyl-[acyl-carrier protein]. Reaction R09725. No gene is listed for this step.

[Further reactions]
- Biotin => Biotinyl-5'-AMP. ATP + Biotin <=> Diphosphate + Biotinyl-5'-AMP (R01074, EC 6.3.4.15). Catalysed by BirA family transcriptional regulator, biotin operon repressor / biotin---[acetyl-CoA-carboxylase] ligase: JZ785_06365.
- Biotinyl-5'-AMP => Holo-[carboxylase]. Biotinyl-5'-AMP + Apo-[carboxylase] <=> AMP + Holo-[carboxylase] (R05145, EC 6.3.4.15). Catalysed by BirA family transcriptional regulator, biotin operon repressor / biotin---[acetyl-CoA-carboxylase] ligase: JZ785_06365.
